Inositol phosphate metabolism - Natronorubrum daqingense
KEGG pathway hda00562
Organism: Natronorubrum daqingense (Prokaryotes > Archaea > Methanobacteriota > Natronorubrum)
Projected from a reference pathway through KEGG orthologs, so not all of it need apply to this organism.
Class: Metabolism > Carbohydrate metabolism

Reactions
  1D-myo-Inositol 3-phosphate => myo-Inositol. 1D-myo-Inositol 3-phosphate + H2O <=> myo-Inositol + Orthophosphate (R01187, EC 3.1.3.25). Catalysed by myo-inositol-1(or 4)-monophosphatase: BB347_05550, BB347_06985.
  Inositol 1-phosphate => myo-Inositol. Inositol 1-phosphate + H2O <=> myo-Inositol + Orthophosphate (R01185, EC 3.1.3.25). Catalysed by myo-inositol-1(or 4)-monophosphatase: BB347_05550, BB347_06985.
  myo-Inositol <=> 2,4,6/3,5-Pentahydroxycyclohexanone. myo-Inositol + NAD+ <=> 2,4,6/3,5-Pentahydroxycyclohexanone + NADH + H+ (R01183, EC 1.1.1.18). Catalysed by myo-inositol 2-dehydrogenase / D-chiro-inositol 1-dehydrogenase: BB347_17040.
  3-Oxopropanoate => Acetyl-CoA. 3-Oxopropanoate + CoA + NAD+ <=> Acetyl-CoA + CO2 + NADH + H+ (R00705, EC 1.2.1.18, 1.2.1.27). Catalysed by malonate-semialdehyde dehydrogenase (acetylating) / methylmalonate-semialdehyde dehydrogenase: BB347_14640.
  3-Oxopropanoate => Acetyl-CoA. 3-Oxopropanoate + CoA + NADP+ <=> Acetyl-CoA + CO2 + NADPH + H+ (R00706, EC 1.2.1.18). Catalysed by malonate-semialdehyde dehydrogenase (acetylating) / methylmalonate-semialdehyde dehydrogenase: BB347_14640.
  Glycerone phosphate => D-Glyceraldehyde 3-phosphate. D-Glyceraldehyde 3-phosphate <=> Glycerone phosphate (R01015, EC 5.3.1.1). Catalysed by triosephosphate isomerase (TIM): BB347_05275.
  myo-Inositol 4-phosphate => myo-Inositol. myo-Inositol 4-phosphate + H2O <=> myo-Inositol + Orthophosphate (R01186, EC 3.1.3.25). Catalysed by myo-inositol-1(or 4)-monophosphatase: BB347_05550, BB347_06985.
  D-Glucose 6-phosphate <=> 1D-myo-Inositol 3-phosphate (R07324, EC 5.5.1.4). Catalysed by myo-inositol-1-phosphate synthase: BB347_12020.
  1D-chiro-Inositol <=> 1-Keto-D-chiro-inositol. 1D-chiro-Inositol + NAD+ <=> 1-Keto-D-chiro-inositol + NADH + H+ (R09951, EC 1.1.1.369). Catalysed by myo-inositol 2-dehydrogenase / D-chiro-inositol 1-dehydrogenase: BB347_17040.
